# Aminoacyl-tRNA biosynthesis - Bifidobacterium angulatum
KEGG pathway bang00970
Organism: Bifidobacterium angulatum (Prokaryotes > Bacteria > Actinomycetota > Bifidobacterium)
The steps and any description are KEGG's general ones. This genome's genes are matched to them by orthology.
Class: Genetic Information Processing > Translation

[Reactions]
L-Tyrosine => L-Tyrosyl-tRNA(Tyr). ATP + L-Tyrosine + tRNA(Tyr) <=> AMP + Diphosphate + L-Tyrosyl-tRNA(Tyr) (R02918, EC 6.1.1.1). Catalysed by tyrosyl-tRNA synthetase: BBAG_1091.
L-Alanine => L-Alanyl-tRNA. ATP + L-Alanine + tRNA(Ala) <=> AMP + Diphosphate + L-Alanyl-tRNA (R03038, EC 6.1.1.7). Catalysed by alanyl-tRNA synthetase: BBAG_0873.
L-Arginine => L-Arginyl-tRNA(Arg). ATP + L-Arginine + tRNA(Arg) <=> AMP + Diphosphate + L-Arginyl-tRNA(Arg) (R03646, EC 6.1.1.19). Catalysed by arginyl-tRNA synthetase: BBAG_0122.
L-Asparaginyl-tRNA(Asn) => L-Aspartyl-tRNA(Asn). L-Asparaginyl-tRNA(Asn) + L-Glutamate + Orthophosphate + ADP <=> L-Aspartyl-tRNA(Asn) + L-Glutamine + ATP + H2O (R04212, EC 6.3.5.6). Catalysed by aspartyl-tRNA(Asn)/glutamyl-tRNA(Gln) amidotransferase subunit A: BBAG_0088; aspartyl-tRNA(Asn)/glutamyl-tRNA(Gln) amidotransferase subunit B: BBAG_0089; aspartyl-tRNA(Asn)/glutamyl-tRNA(Gln) amidotransferase subunit C: BBAG_0087.
L-Cysteine => L-Cysteinyl-tRNA(Cys). ATP + L-Cysteine + tRNA(Cys) <=> AMP + Diphosphate + L-Cysteinyl-tRNA(Cys) (R03650, EC 6.1.1.16). Catalysed by cysteinyl-tRNA synthetase: BBAG_0181.
Glutaminyl-tRNA => L-Glutamyl-tRNA(Gln). Glutaminyl-tRNA + L-Glutamate + Orthophosphate + ADP <=> L-Glutamyl-tRNA(Gln) + L-Glutamine + ATP + H2O (R03905, EC 6.3.5.7). Catalysed by aspartyl-tRNA(Asn)/glutamyl-tRNA(Gln) amidotransferase subunit A: BBAG_0088; aspartyl-tRNA(Asn)/glutamyl-tRNA(Gln) amidotransferase subunit B: BBAG_0089; aspartyl-tRNA(Asn)/glutamyl-tRNA(Gln) amidotransferase subunit C: BBAG_0087.
Glycine => Glycyl-tRNA(Gly). ATP + Glycine + tRNA(Gly) <=> AMP + Diphosphate + Glycyl-tRNA(Gly) (R03654, EC 6.1.1.14). Catalysed by glycyl-tRNA synthetase: BBAG_0535.
L-Histidine => L-Histidyl-tRNA(His). ATP + L-Histidine + tRNA(His) <=> AMP + Diphosphate + L-Histidyl-tRNA(His) (R03655, EC 6.1.1.21). Catalysed by histidyl-tRNA synthetase: BBAG_0421.
L-Isoleucine => L-Isoleucyl-tRNA(Ile). ATP + L-Isoleucine + tRNA(Ile) <=> AMP + Diphosphate + L-Isoleucyl-tRNA(Ile) (R03656, EC 6.1.1.5). Catalysed by isoleucyl-tRNA synthetase: BBAG_1193.
L-Leucine => L-Leucyl-tRNA. ATP + L-Leucine + tRNA(Leu) <=> AMP + Diphosphate + L-Leucyl-tRNA (R03657, EC 6.1.1.4). Catalysed by leucyl-tRNA synthetase: BBAG_0788.
L-Lysine => L-Lysyl-tRNA. ATP + L-Lysine + tRNA(Lys) <=> AMP + Diphosphate + L-Lysyl-tRNA (R03658, EC 6.1.1.6). Catalysed by lysyl-tRNA synthetase, class II: BBAG_1290.
L-Methionine => L-Methionyl-tRNA. ATP + L-Methionine + tRNA(Met) <=> AMP + Diphosphate + L-Methionyl-tRNA (R03659, EC 6.1.1.10). Catalysed by methionyl-tRNA synthetase: BBAG_1562.
L-Methionyl-tRNA + 10-Formyltetrahydrofolate <=> Tetrahydrofolate + N-Formylmethionyl-tRNA (R03940, EC 2.1.2.9). Catalysed by methionyl-tRNA formyltransferase: BBAG_0449.
L-Phenylalanine => L-Phenylalanyl-tRNA(Phe). ATP + L-Phenylalanine + tRNA(Phe) <=> AMP + Diphosphate + L-Phenylalanyl-tRNA(Phe) (R03660, EC 6.1.1.20). Catalysed by phenylalanyl-tRNA synthetase alpha chain: BBAG_1105; phenylalanyl-tRNA synthetase beta chain: BBAG_1104.
L-Proline => L-Prolyl-tRNA(Pro). ATP + L-Proline + tRNA(Pro) <=> AMP + Diphosphate + L-Prolyl-tRNA(Pro) (R03661, EC 6.1.1.15). Catalysed by prolyl-tRNA synthetase: BBAG_0366.
L-Serine => L-Seryl-tRNA(Ser). ATP + L-Serine + tRNA(Ser) <=> AMP + Diphosphate + L-Seryl-tRNA(Ser) (R03662, EC 6.1.1.11). Catalysed by seryl-tRNA synthetase: BBAG_1299.
L-Threonine => L-Threonyl-tRNA(Thr). ATP + L-Threonine + tRNA(Thr) <=> AMP + Diphosphate + L-Threonyl-tRNA(Thr) (R03663, EC 6.1.1.3). Catalysed by threonyl-tRNA synthetase: BBAG_0801.
L-Tryptophan => L-Tryptophanyl-tRNA(Trp). ATP + L-Tryptophan + tRNA(Trp) <=> AMP + Diphosphate + L-Tryptophanyl-tRNA(Trp) (R03664, EC 6.1.1.2). Catalysed by tryptophanyl-tRNA synthetase: BBAG_1539.
L-Valine => L-Valyl-tRNA(Val). ATP + L-Valine + tRNA(Val) <=> AMP + Diphosphate + L-Valyl-tRNA(Val) (R03665, EC 6.1.1.9). Catalysed by valyl-tRNA synthetase: BBAG_0095.
L-Aspartate => L-Aspartyl-tRNA(Asp). tRNA(Asp) + L-Aspartate + ATP <=> L-Aspartyl-tRNA(Asp) + Diphosphate + AMP (R05577, EC 6.1.1.12). Catalysed by aspartyl-tRNA synthetase: BBAG_0422.
L-Glutamate => L-Glutamyl-tRNA(Glu). tRNA(Glu) + L-Glutamate + ATP <=> L-Glutamyl-tRNA(Glu) + Diphosphate + AMP (R05578, EC 6.1.1.17). Catalysed by glutamyl-tRNA synthetase: BBAG_0282.
L-Serine => L-Seryl-tRNA(Sec). ATP + L-Serine + tRNA(Sec) <=> AMP + Diphosphate + L-Seryl-tRNA(Sec) (R08218, EC 6.1.1.11). Catalysed by seryl-tRNA synthetase: BBAG_1299.

[Other genes on the map]
BBAG_tRNA51: tRNA-Ala [K14218]
BBAG_tRNA52: tRNA-Ala [K14218]
BBAG_tRNA29: tRNA-Ala [K14218]
BBAG_tRNA28: tRNA-Ala [K14218]
BBAG_tRNA25: tRNA-Arg [K14219]
BBAG_tRNA26: tRNA-Arg [K14219]
BBAG_tRNA27: tRNA-Arg [K14219]
BBAG_tRNA03: tRNA-Arg [K14219]
BBAG_tRNA34: tRNA-Arg [K14219]
BBAG_tRNA38: tRNA-Arg [K14219]
BBAG_tRNA21: tRNA-Asn [K14220]
BBAG_tRNA22: tRNA-Asn [K14220]
BBAG_tRNA40: tRNA-Asp [K14221]
BBAG_tRNA17: tRNA-Cys [K14222]
BBAG_tRNA12: tRNA-Gln [K14223]
BBAG_tRNA30: tRNA-Gln [K14223]
BBAG_tRNA39: tRNA-Glu [K14224]
BBAG_tRNA11: tRNA-Glu [K14224]
BBAG_tRNA05: tRNA-Gly [K14225]
BBAG_tRNA48: tRNA-Gly [K14225]
BBAG_tRNA37: tRNA-Gly [K14225]
BBAG_tRNA20: tRNA-Gly [K14225]
BBAG_tRNA16: tRNA-Gly [K14225]
BBAG_tRNA15: tRNA-His [K14226]
BBAG_tRNA50: tRNA-Ile [K14227]
BBAG_tRNA13: tRNA-Ile [K14227]
BBAG_tRNA49: tRNA-Leu [K14228]
BBAG_tRNA06: tRNA-Leu [K14228]
BBAG_tRNA33: tRNA-Leu [K14228]
BBAG_tRNA32: tRNA-Leu [K14228]
BBAG_tRNA24: tRNA-Leu [K14228]
BBAG_tRNA01: tRNA-Lys [K14229]
BBAG_tRNA46: tRNA-Lys [K14229]
BBAG_tRNA02: tRNA-Met [K14230]
BBAG_tRNA10: tRNA-Met [K14230]
BBAG_tRNA41: tRNA-Phe [K14231]
BBAG_tRNA42: tRNA-Pro [K14232]
BBAG_tRNA23: tRNA-Pro [K14232]
BBAG_tRNA31: tRNA-Pro [K14232]
BBAG_tRNA44: tRNA-Ser [K14233]
BBAG_tRNA43: tRNA-Ser [K14233]
BBAG_tRNA45: tRNA-Ser [K14233]
BBAG_tRNA47: tRNA-Ser [K14233]
BBAG_tRNA53: tRNA-Thr [K14234]
BBAG_tRNA07: tRNA-Thr [K14234]
BBAG_tRNA09: tRNA-Thr [K14234]
BBAG_tRNA04: tRNA-Trp [K14235]
BBAG_tRNA08: tRNA-Tyr [K14236]
BBAG_tRNA18: tRNA-Val [K14237]
BBAG_tRNA35: tRNA-Val [K14237]
BBAG_tRNA19: tRNA-Val [K14237]
BBAG_tRNA36: tRNA-Val [K14237]
BBAG_tRNA14: tRNA-Val [K14237]
